A KEGG organism pathway
Organism: Streptomyces leeuwenhoekii (Prokaryotes > Bacteria > Actinomycetota > Streptomyces)
Derived from the reference map by orthology, which does not show that the pathway is active here.

Reaction sequence 1 (genes listed for only part of it):
(1) dTDP-4-oxo-6-deoxy-D-glucose => dTDP-3,4-dioxo-2,6-dideoxy-D-glucose. dTDP-4-oxo-6-deoxy-D-glucose <=> dTDP-3,4-dioxo-2,6-dideoxy-D-glucose + H2O (R05518, EC 4.2.1.159). Catalysed by dTDP-4-dehydro-6-deoxy-alpha-D-glucopyranose 2,3-dehydratase: sle_09630.
(2) dTDP-3,4-dioxo-2,6-dideoxy-D-glucose => dTDP-3-amino-2,3,6-trideoxy-4-keto-D-glucose. dTDP-3,4-dioxo-2,6-dideoxy-D-glucose + L-Glutamate <=> dTDP-3-amino-2,3,6-trideoxy-4-keto-D-glucose + 2-Oxoglutarate (R06631, EC 2.6.1.-). Catalysed by dTDP-3-amino-2,3,6-trideoxy-4-keto-D-glucose/dTDP-3-amino-3,4,6-trideoxy-alpha-D-glucose/dTDP-2,6-dideoxy-D-kanosamine transaminase: sle_09260.
(3) dTDP-3-amino-2,3,6-trideoxy-4-keto-D-glucose => dTDP-3-N,N-dimethylamino-2,3,6-trideoxy-4-keto-D-glucose. Reaction R11045. No gene is listed for this step.
(4) dTDP-3-N,N-dimethylamino-2,3,6-trideoxy-4-keto-D-glucose <=> dTDP-3-N,N-dimethylamino-4-oxo-2,3,6-trideoxy-L-allose (R11046, EC 5.1.3.-). Catalysed by 5-epimerase: sle_09270.
(5) dTDP-3-N,N-dimethylamino-4-oxo-2,3,6-trideoxy-L-allose => dTDP-L-megosamine. Reaction R11047. No gene is listed for this step.

Reaction sequence 2 (genes listed for only part of it):
(1) D-Glucose 1-phosphate => dTDP-glucose. dTTP + D-Glucose 1-phosphate <=> Diphosphate + dTDP-glucose (R02328, EC 2.7.7.24). Catalysed by glucose-1-phosphate thymidylyltransferase: sle_09600.
(2) dTDP-glucose => dTDP-4-oxo-6-deoxy-D-glucose. dTDP-glucose <=> dTDP-4-oxo-6-deoxy-D-glucose + H2O (R06513, EC 4.2.1.46). Catalysed by dTDP-glucose 4,6-dehydratase: sle_05130, sle_65640, sle_14990, sle_09620.
(3) dTDP-4-oxo-6-deoxy-D-glucose => dTDP-4-dehydro-beta-L-rhamnose. Reaction R06514. No gene is listed for this step.
(4) dTDP-4-dehydro-beta-L-rhamnose => dTDP-L-rhamnose. Reaction R02777. No gene is listed for this step.

Further reactions:
dTDP-3-methyl-4-oxo-2,6-dideoxy-D-glucose <=> dTDP-3-methyl-4-oxo-2,6-dideoxy-L-allose (R08934, EC 5.1.3.-). Catalysed by 5-epimerase: sle_09270.
dTDP-4-oxo-2,6-dideoxy-D-allose <=> dTDP-4-oxo-2,6-dideoxy-L-mannose (R06433, EC 5.1.3.-). Catalysed by 5-epimerase: sle_09270.
dTDP-3-oxo-4,6-dideoxy-D-glucose => dTDP-3-amino-3,4,6-trideoxy-D-glucose. dTDP-3-oxo-4,6-dideoxy-D-glucose + L-Glutamate <=> dTDP-3-amino-3,4,6-trideoxy-D-glucose + 2-Oxoglutarate (R06426, EC 2.6.1.106). Catalysed by dTDP-3-amino-2,3,6-trideoxy-4-keto-D-glucose/dTDP-3-amino-3,4,6-trideoxy-alpha-D-glucose/dTDP-2,6-dideoxy-D-kanosamine transaminase: sle_09260.
dTDP-3-oxo-2,6-dideoxy-D-glucose <=> dTDP-2,6-dideoxy-D-kanosamine (R08928). Catalysed by dTDP-3-amino-2,3,6-trideoxy-4-keto-D-glucose/dTDP-3-amino-3,4,6-trideoxy-alpha-D-glucose/dTDP-2,6-dideoxy-D-kanosamine transaminase: sle_09260.

The pathway described above: Polyketide sugar unit biosynthesis - Streptomyces leeuwenhoekii
KEGG pathway sle00523
Class: Metabolism > Metabolism of terpenoids and polyketides
